Selenocysteinyl-tRNA(Sec) biosynthesis in Bacillus thuringiensis

Class: Aminoacyl-tRNA biosynthesis. Proteins placed by automatic annotation (unreviewed entries).

Sub-pathway: L-seryl-tRNA(Sec) from L-serine and tRNA(Sec)
Step 1 of 1: serine--tRNA ligase (EC 6.1.1.11). Genes: serS (CAB88_28645, A0A1B1KYJ4)
  tRNA(Sec) + L-serine + ATP = L-seryl-tRNA(Sec) + AMP + diphosphate + H(+) [RHEA:42580]
  tRNA(Ser) + L-serine + ATP = L-seryl-tRNA(Ser) + AMP + diphosphate + H(+) [RHEA:12292]
